A KEGG organism pathway
Organism: Streptomyces citrinus (Prokaryotes > Bacteria > Actinomycetota > Streptomyces)
Derived from the reference map by orthology, which does not show that the pathway is active here.
Only part of this genome's gene assignments is listed here.

## Genes
  ligA (V2W30_27935): DNA ligase (NAD+) [K01972; EC 6.5.1.2]
  ligA (V2W30_32270): DNA ligase (NAD+) [K01972; EC 6.5.1.2]
  dnaE (V2W30_10610): DNA polymerase III subunit alpha [K02337; EC 2.7.7.7]
  dnaN (V2W30_20080): DNA polymerase III subunit beta [K02338; EC 2.7.7.7]
  xseA (V2W30_25485): exodeoxyribonuclease VII large subunit [K03601; EC 3.1.11.6]
  V2W30_26110: ATP-dependent DNA helicase UvrD2 [K03657; EC 5.6.2.4]

This pathway is Mismatch repair - Streptomyces citrinus.
KEGG pathway scit03430
Class: Genetic Information Processing > Replication and repair

DNA mismatch repair (MMR) is a highly conserved biological pathway that plays a key role in maintaining genomic stability. MMR corrects DNA mismatches generated during DNA replication, thereby preventing mutations from becoming permanent in dividing cells. MMR also suppresses homologous recombination and was recently shown to play a role in DNA damage signaling. Defects in MMR are associated with genome-wide instability, predisposition to certain types of cancer including HNPCC, resistance to certain chemotherapeutic agents, and abnormalities in meiosis and sterility in mammalian systems. The Escherichia coli MMR pathway has been extensively studied and is well characterized. In E. coli, the mismatch-activated MutS-MutL-ATP complex licenses MutH to incise the nearest unmethylated GATC sequence. UvrD and an exonuclease generate a gap. This gap is filled by pol III and DNA ligase. The GATC sites are then methylated by Dam. Several human MMR proteins have been identified based on their homology to E. coli MMR proteins. These include human homologs of MutS and MutL. Although E. coli MutS and MutL proteins are homodimers, human MutS and MutL homologs are heterodimers. The role of hemimethylated dGATC sites as a signal for strand discrimination is not conserved from E. coli to human. Human MMR is presumed to be nick-directed in vivo, and is thought to discriminate daughter and template strands using a strand-specific nick.
